Pentose phosphate pathway in Limimaricola cinnabarinus LL-001

Class: Carbohydrate degradation. Proteins placed by automatic annotation (unreviewed entries).

Sub-pathway: D-ribose 5-phosphate from D-ribulose 5-phosphate (non-oxidative stage)
Step 1 of 1: ribose-5-phosphate isomerase (EC 5.3.1.6). Genes: rpiA (MBELCI_0156, U3A8V2)
  aldehydo-D-ribose 5-phosphate = D-ribulose 5-phosphate [RHEA:14657]

Sub-pathway: D-glyceraldehyde 3-phosphate and beta-D-fructose 6-phosphate from D-ribose 5-phosphate and D-xylulose 5-phosphate (non-oxidative stage)
Step 2 of 3: transaldolase (EC 2.2.1.2). Genes: tal (MBELCI_1328, U2YK30), tal (MBELCI_1892, U2Z3B1)
  D-sedoheptulose 7-phosphate + D-glyceraldehyde 3-phosphate = D-erythrose 4-phosphate + beta-D-fructose 6-phosphate [RHEA:17053]

Sub-pathway: D-ribulose 5-phosphate from D-glucose 6-phosphate (oxidative stage)
Step 1 of 3: glucose-6-phosphate dehydrogenase (NADP(+)) (EC 1.1.1.49); glucose-6-phosphate dehydrogenase [NAD(P)(+)] (EC 1.1.1.363). Genes: zwf (MBELCI_1056, U3ABG0)
  D-glucose 6-phosphate + NADP(+) = 6-phospho-D-glucono-1,5-lactone + NADPH + H(+) [RHEA:15841]
Step 2 of 3: 6-phosphogluconolactonase (EC 3.1.1.31). Genes: pgl (MBELCI_1057, U2Z0W5)
  6-phospho-D-glucono-1,5-lactone + H2O = 6-phospho-D-gluconate + H(+) [RHEA:12556]
Step 3 of 3: phosphogluconate dehydrogenase (NADP(+)-dependent, decarboxylating) (EC 1.1.1.44). Genes: MBELCI_3065 (U3AQK1)
  6-phospho-D-gluconate + NADP(+) = D-ribulose 5-phosphate + CO2 + NADPH [RHEA:10116]
